Organism: Populus trichocarpa
Source: PlantRegMap
Method: promoter scan with the factor's binding motif, no further support

Genes with the motif in their promoter (1698):
Potri.001G001200, Potri.001G004800, Potri.001G006400, Potri.001G007200, Potri.001G018000, Potri.001G018300, Potri.001G020400, Potri.001G020900, Potri.001G034100, Potri.001G038600, Potri.001G042200, Potri.001G043700, Potri.001G051100, Potri.001G052500, Potri.001G053400, Potri.001G053800, Potri.001G053900, Potri.001G058800, Potri.001G065100, Potri.001G066800, Potri.001G070300, Potri.001G078000, Potri.001G083700, Potri.001G084100, Potri.001G085000,
Potri.001G086500, Potri.001G092400, Potri.001G096700, Potri.001G098200, Potri.001G099100, Potri.001G099400, Potri.001G101200, Potri.001G102300, Potri.001G104400, Potri.001G108500, Potri.001G110100, Potri.001G110200, Potri.001G115100, Potri.001G117700, Potri.001G117900, Potri.001G122600, Potri.001G124400, Potri.001G128200, Potri.001G133700, Potri.001G134500, Potri.001G137100, Potri.001G144200, Potri.001G144900, Potri.001G153500, Potri.001G154000,
Potri.001G157300, Potri.001G158200, Potri.001G158800, Potri.001G159400, Potri.001G163500, Potri.001G165000, Potri.001G171400, Potri.001G174800, Potri.001G182900, Potri.001G184500, Potri.001G184800, Potri.001G190400, Potri.001G191500, Potri.001G195500, Potri.001G199100, Potri.001G202100, Potri.001G204900, Potri.001G209500, Potri.001G210800, Potri.001G213000, Potri.001G213200, Potri.001G213400, Potri.001G213700, Potri.001G216200, Potri.001G218300,
Potri.001G221400, Potri.001G223000, Potri.001G223100, Potri.001G229200, Potri.001G239600, Potri.001G242100, Potri.001G250300, Potri.001G250600, Potri.001G251000, Potri.001G251500, Potri.001G251900, Potri.001G256400, Potri.001G256600, Potri.001G259000, Potri.001G263500, Potri.001G264000, Potri.001G264900, Potri.001G265600, Potri.001G266700, Potri.001G269500, Potri.001G269600, Potri.001G269700, Potri.001G271700, Potri.001G276600, Potri.001G283200,
Potri.001G291200, Potri.001G291900, Potri.001G292600, Potri.001G293200, Potri.001G296700, Potri.001G299000, Potri.001G300900, Potri.001G301700, Potri.001G304100, Potri.001G304400, Potri.001G305500, Potri.001G308400, Potri.001G310800, Potri.001G319900, Potri.001G323400, Potri.001G324300, Potri.001G324400, Potri.001G325700, Potri.001G327200, Potri.001G330700, Potri.001G332600, Potri.001G334100, Potri.001G335000, Potri.001G335800, Potri.001G338100,
Potri.001G346900, Potri.001G348600, Potri.001G349300, Potri.001G352400, Potri.001G353200, Potri.001G353400, Potri.001G354700, Potri.001G358200, Potri.001G359000, Potri.001G359400, Potri.001G362300, Potri.001G366900, Potri.001G367300, Potri.001G371000, Potri.001G371500, Potri.001G371900, Potri.001G372400, Potri.001G377200, Potri.001G380400, Potri.001G382600, Potri.001G390100, Potri.001G394900, Potri.001G397000, Potri.001G400400, Potri.001G402500,
Potri.001G406000, Potri.001G406200, Potri.001G406700, Potri.001G408600, Potri.001G418300, Potri.001G423600, Potri.001G427100, Potri.001G428500, Potri.001G431400, Potri.001G447600, Potri.001G454200, Potri.001G454600, Potri.001G465300, Potri.001G473100, Potri.002G002700, Potri.002G002900, Potri.002G007500, Potri.002G013400, Potri.002G015000, Potri.002G017000, Potri.002G018000, Potri.002G021300, Potri.002G021700, Potri.002G022000, Potri.002G027400,
Potri.002G028300, Potri.002G029400, Potri.002G032000, Potri.002G032300, Potri.002G032700, Potri.002G033700, Potri.002G036900, Potri.002G040700, Potri.002G041000, Potri.002G044100, Potri.002G049300, Potri.002G049800, Potri.002G052700, Potri.002G053100, Potri.002G061700, Potri.002G061800, Potri.002G065200, Potri.002G065500, Potri.002G067400, Potri.002G069700, Potri.002G073400, Potri.002G075200, Potri.002G077100, Potri.002G078900, Potri.002G084300,
Potri.002G085400, Potri.002G088200, Potri.002G089000, Potri.002G089900, Potri.002G091600, Potri.002G097800, Potri.002G100500, Potri.002G104300, Potri.002G109100, Potri.002G110100, Potri.002G111100, Potri.002G111900, Potri.002G122000, Potri.002G133300, Potri.002G133700, Potri.002G134300, Potri.002G135000, Potri.002G140600, Potri.002G145300, Potri.002G145700, Potri.002G146700, Potri.002G159500, Potri.002G169200, Potri.002G169300, Potri.002G169600,
Potri.002G173600, Potri.002G176200, Potri.002G176500, Potri.002G176600, Potri.002G177600, Potri.002G177800, Potri.002G183500, Potri.002G188400, Potri.002G188900, Potri.002G189100, Potri.002G190800, Potri.002G191900, Potri.002G192100, Potri.002G194400, Potri.002G194700, Potri.002G197400, Potri.002G198000, Potri.002G203200, Potri.002G203900, Potri.002G204900, Potri.002G208200, Potri.002G208300, Potri.002G208800, Potri.002G209500, Potri.002G209600,
Potri.002G211500, Potri.002G214500, Potri.002G223400, Potri.002G224300, Potri.002G226700, Potri.002G226900, Potri.002G227500, Potri.002G227800, Potri.002G229000, Potri.002G232700, Potri.002G235500, Potri.002G236400, Potri.002G236500, Potri.002G240200, Potri.002G240600, Potri.002G245700, Potri.002G246000, Potri.002G246100, Potri.002G247100, Potri.002G247200, Potri.002G247700, Potri.002G249500, Potri.002G252700, Potri.002G253300, Potri.002G254900,
Potri.002G255300, Potri.002G263700, Potri.002G264000, Potri.003G001800, Potri.003G002500, Potri.003G007500, Potri.003G008100, Potri.003G008800, Potri.003G010300, Potri.003G011500, Potri.003G012300, Potri.003G012400, Potri.003G012600, Potri.003G013900, Potri.003G015700, Potri.003G019700, Potri.003G020800, Potri.003G021600, Potri.003G024100, Potri.003G027400, Potri.003G027900, Potri.003G032300, Potri.003G034000, Potri.003G035000, Potri.003G035200,
Potri.003G049700, Potri.003G050100, Potri.003G052200, Potri.003G054800, Potri.003G059400, Potri.003G059800, Potri.003G061200, Potri.003G065500, Potri.003G070700, Potri.003G071800, Potri.003G073500, Potri.003G075400, Potri.003G075500, Potri.003G077000, Potri.003G077600, Potri.003G088400, Potri.003G090000, Potri.003G090600, Potri.003G090800, Potri.003G092100, Potri.003G092200, Potri.003G093100, Potri.003G095600, Potri.003G096400, Potri.003G097300,
Potri.003G099900, Potri.003G100100, Potri.003G101600, Potri.003G105600, Potri.003G106300, Potri.003G107600, Potri.003G107800, Potri.003G109300, Potri.003G113200, Potri.003G114500, Potri.003G116200, Potri.003G118100, Potri.003G119000, Potri.003G123400, Potri.003G124100, Potri.003G125400, Potri.003G129300, Potri.003G131800, Potri.003G133800, Potri.003G134200, Potri.003G140000, Potri.003G145700, Potri.003G146500, Potri.003G146800, Potri.003G152700,
Potri.003G156800, Potri.003G159600, Potri.003G162300, Potri.003G165200, Potri.003G169200, Potri.003G170000, Potri.003G173300, Potri.003G174200, Potri.003G176300, Potri.003G178000, Potri.003G179700, Potri.003G179800, Potri.003G180800, Potri.003G186000, Potri.003G186700, Potri.003G188900, Potri.003G190700, Potri.003G191000, Potri.003G191900, Potri.003G193800, Potri.003G196200, Potri.003G196300, Potri.003G196600, Potri.003G197700, Potri.003G197800,
Potri.003G200000, Potri.003G202500, Potri.003G203300, Potri.003G210100, Potri.003G213200, Potri.003G213400, Potri.003G213800, Potri.003G213900, Potri.003G215800, Potri.003G218600, Potri.003G221000, Potri.003G221400, Potri.004G000100, Potri.004G005400, Potri.004G014500, Potri.004G014700, Potri.004G017300, Potri.004G021100, Potri.004G022900, Potri.004G024100, Potri.004G024700, Potri.004G025000, Potri.004G029900, Potri.004G030300, Potri.004G034000,
Potri.004G036500, Potri.004G036700, Potri.004G037700, Potri.004G038000, Potri.004G047000, Potri.004G047200, Potri.004G050300, Potri.004G053700, Potri.004G055400, Potri.004G055800, Potri.004G057200, Potri.004G059500, Potri.004G060000, Potri.004G060600, Potri.004G064400, Potri.004G066700, Potri.004G068000, Potri.004G074000, Potri.004G074100, Potri.004G074200, Potri.004G074700, Potri.004G074800, Potri.004G075100, Potri.004G077100, Potri.004G077300,
Potri.004G077400, Potri.004G080300, Potri.004G080800, Potri.004G088900, Potri.004G089500, Potri.004G093600, Potri.004G093700, Potri.004G094800, Potri.004G095100, Potri.004G100100, Potri.004G100900, Potri.004G101300, Potri.004G104800, Potri.004G107200, Potri.004G107400, Potri.004G115500, Potri.004G116400, Potri.004G121100, Potri.004G122700, Potri.004G135300, Potri.004G142600, Potri.004G142700, Potri.004G149300, Potri.004G150400, Potri.004G151300,
Potri.004G152700, Potri.004G153600, Potri.004G154000, Potri.004G154400, Potri.004G157700, Potri.004G158500, Potri.004G166400, Potri.004G169100, Potri.004G172500, Potri.004G173600, Potri.004G175000, Potri.004G178100, Potri.004G178900, Potri.004G179700, Potri.004G183200, Potri.004G185700, Potri.004G187700, Potri.004G187800, Potri.004G188800, Potri.004G189400, Potri.004G191800, Potri.004G193500, Potri.004G199300, Potri.004G199700, Potri.004G200300,
Potri.004G204100, Potri.004G206600, Potri.004G208200, Potri.004G209700, Potri.004G209900, Potri.004G212200, Potri.004G212600, Potri.004G214100, Potri.004G214800, Potri.004G216200, Potri.004G221600, Potri.004G223400, Potri.004G225000, Potri.004G229200, Potri.004G232500, Potri.004G234300, Potri.004G234500, Potri.004G234900, Potri.004G235900, Potri.005G001000, Potri.005G001900, Potri.005G002100, Potri.005G005200, Potri.005G007700, Potri.005G009000,
Potri.005G009200, Potri.005G016300, Potri.005G016400, Potri.005G020400, Potri.005G024300, Potri.005G025600, Potri.005G026600, Potri.005G026700, Potri.005G032300, Potri.005G035900, Potri.005G038300, Potri.005G038400, Potri.005G039300, Potri.005G045000, Potri.005G047300, Potri.005G047400, Potri.005G052200, Potri.005G059900, Potri.005G060100, Potri.005G064100, Potri.005G066300, Potri.005G081000, Potri.005G082700, Potri.005G086200, Potri.005G087200,
Potri.005G087800, Potri.005G093000, Potri.005G094000, Potri.005G095800, Potri.005G098100, Potri.005G100600, Potri.005G102100, Potri.005G103800, Potri.005G104600, Potri.005G108400, Potri.005G109200, Potri.005G109800, Potri.005G111100, Potri.005G115900, Potri.005G116200, Potri.005G118700, Potri.005G121600, Potri.005G124400, Potri.005G126400, Potri.005G128000, Potri.005G129300, Potri.005G131000, Potri.005G134000, Potri.005G135900, Potri.005G136200,
Potri.005G139000, Potri.005G139800, Potri.005G141200, Potri.005G146200, Potri.005G146400, Potri.005G148900, Potri.005G150300, Potri.005G151500, Potri.005G153400, Potri.005G153500, Potri.005G155500, Potri.005G157300, Potri.005G157500, Potri.005G159700, Potri.005G160100, Potri.005G162600, Potri.005G162700, Potri.005G165600, Potri.005G166000, Potri.005G167600, Potri.005G167800, Potri.005G170300, Potri.005G170400, Potri.005G172900, Potri.005G175500,
Potri.005G175700, Potri.005G179500, Potri.005G185100, Potri.005G186700, Potri.005G188800, Potri.005G193900, Potri.005G194300, Potri.005G195800, Potri.005G197800, Potri.005G200000, Potri.005G201600, Potri.005G202300, Potri.005G203900, Potri.005G206500, Potri.005G206600, Potri.005G217300, Potri.005G220500, Potri.005G222000, Potri.005G222100, Potri.005G222700, Potri.005G224400, Potri.005G225900, Potri.005G226500, Potri.005G226600, Potri.005G230600,
Potri.005G231000, Potri.005G232200, Potri.005G232600, Potri.005G233300, Potri.005G233500, Potri.005G233700, Potri.005G238900, Potri.005G242400, Potri.005G243100, Potri.005G244600, Potri.005G244800, Potri.005G246300, Potri.005G247700, Potri.005G251100, Potri.005G253700, Potri.005G254000, Potri.005G254300, Potri.005G255000, Potri.005G256700, Potri.005G257000, Potri.005G258200, Potri.005G259800, Potri.006G000200, Potri.006G000300, Potri.006G014600,
Potri.006G017000, Potri.006G018900, Potri.006G019900, Potri.006G021600, Potri.006G026500, Potri.006G028300, Potri.006G028900, Potri.006G029200, Potri.006G030600, Potri.006G031000, Potri.006G034500, Potri.006G038500, Potri.006G041700, Potri.006G043300, Potri.006G049000, Potri.006G049700, Potri.006G054100, Potri.006G055300, Potri.006G056100, Potri.006G061300, Potri.006G062700, Potri.006G064200, Potri.006G065300, Potri.006G067800, Potri.006G072400,
Potri.006G078900, Potri.006G084800, Potri.006G087200, Potri.006G094000, Potri.006G095100, Potri.006G095200, Potri.006G100500, Potri.006G100800, Potri.006G103400, Potri.006G103500, Potri.006G110700, Potri.006G112500, Potri.006G114200, Potri.006G124800, Potri.006G126100, Potri.006G129200, Potri.006G132100, Potri.006G144700, Potri.006G148200, Potri.006G151600, Potri.006G156900, Potri.006G162300, Potri.006G163700, Potri.006G168300, Potri.006G168500,
Potri.006G172800, Potri.006G177200, Potri.006G179200, Potri.006G190400, Potri.006G192400, Potri.006G195400, Potri.006G200300, Potri.006G205500, Potri.006G206300, Potri.006G207000, Potri.006G209500, Potri.006G209600, Potri.006G209800, Potri.006G209900, Potri.006G210500, Potri.006G212400, Potri.006G214500, Potri.006G214800, Potri.006G216200, Potri.006G217400, Potri.006G226400, Potri.006G228500, Potri.006G229100, Potri.006G237700, Potri.006G238100,
Potri.006G240900, Potri.006G242200, Potri.006G242800, Potri.006G244200, Potri.006G246200, Potri.006G247300, Potri.006G256400, Potri.006G266800, Potri.006G268100, Potri.006G276800, Potri.006G278500, Potri.006G278900, Potri.006G279700, Potri.006G281100, Potri.006G281200, Potri.007G000200, Potri.007G001400, Potri.007G001500, Potri.007G002900, Potri.007G003000, Potri.007G009200, Potri.007G012100, Potri.007G012800, Potri.007G014300, Potri.007G018700,
Potri.007G024300, Potri.007G025300, Potri.007G027400, Potri.007G027600, Potri.007G029900, Potri.007G033800, Potri.007G035000, Potri.007G038900, Potri.007G040200, Potri.007G040700, Potri.007G043200, Potri.007G043800, Potri.007G053000, Potri.007G054000, Potri.007G055500, Potri.007G055700, Potri.007G061000, Potri.007G065700, Potri.007G066100, Potri.007G067700, Potri.007G068800, Potri.007G072800, Potri.007G074800, Potri.007G076600, Potri.007G077900,
Potri.007G080500, Potri.007G081500, Potri.007G085200, Potri.007G085300, Potri.007G085800, Potri.007G086500, Potri.007G086800, Potri.007G089500, Potri.007G091500, Potri.007G099100, Potri.007G104600, Potri.007G105800, Potri.007G107400, Potri.007G111300, Potri.007G115600, Potri.007G116800, Potri.007G120400, Potri.007G128200, Potri.007G129400, Potri.007G131400, Potri.007G147300, Potri.008G000400, Potri.008G002600, Potri.008G003800, Potri.008G005700,
Potri.008G008100, Potri.008G017000, Potri.008G017400, Potri.008G018900, Potri.008G024000, Potri.008G025100, Potri.008G031100, Potri.008G035200, Potri.008G039200, Potri.008G046600, Potri.008G047700, Potri.008G050700, Potri.008G051800, Potri.008G057000, Potri.008G057200, Potri.008G066100, Potri.008G068800, Potri.008G070000, Potri.008G076100, Potri.008G082800, Potri.008G090000, Potri.008G099700, Potri.008G104400, Potri.008G109300, Potri.008G111600,
Potri.008G116900, Potri.008G118200, Potri.008G121100, Potri.008G124400, Potri.008G132800, Potri.008G134800, Potri.008G135500, Potri.008G135900, Potri.008G137800, Potri.008G138100, Potri.008G138900, Potri.008G140800, Potri.008G148200, Potri.008G150800, Potri.008G151400, Potri.008G151700, Potri.008G152700, Potri.008G153000, Potri.008G155300, Potri.008G160200, Potri.008G162300, Potri.008G162600, Potri.008G173700, Potri.008G175800, Potri.008G175900,
Potri.008G176700, Potri.008G179300, Potri.008G179400, Potri.008G185600, Potri.008G186800, Potri.008G192200, Potri.008G197000, Potri.008G201100, Potri.008G204700, Potri.008G205000, Potri.008G206500, Potri.008G209000, Potri.008G209100, Potri.008G209200, Potri.008G209900, Potri.008G211400, Potri.008G214300, Potri.008G214700, Potri.008G218300, Potri.008G223100, Potri.008G225700, Potri.009G003300, Potri.009G006500, Potri.009G008800, Potri.009G010100,
Potri.009G012700, Potri.009G017900, Potri.009G018100, Potri.009G019300, Potri.009G027800, Potri.009G029400, Potri.009G029600, Potri.009G029800, Potri.009G037600, Potri.009G037700, Potri.009G047100, Potri.009G049600, Potri.009G050600, Potri.009G051100, Potri.009G051700, Potri.009G051900, Potri.009G053800, Potri.009G055500, Potri.009G055600, Potri.009G056700, Potri.009G058200, Potri.009G063400, Potri.009G066100, Potri.009G074200, Potri.009G076200,
Potri.009G079000, Potri.009G084900, Potri.009G085200, Potri.009G085300, Potri.009G088200, Potri.009G089200, Potri.009G091700, Potri.009G093100, Potri.009G094100, Potri.009G094200, Potri.009G096600, Potri.009G097400, Potri.009G101900, Potri.009G102300, Potri.009G105700, Potri.009G108100, Potri.009G110400, Potri.009G110700, Potri.009G112800, Potri.009G116500, Potri.009G119700, Potri.009G122200, Potri.009G124200, Potri.009G140200, Potri.009G140400,
Potri.009G142100, Potri.009G143000, Potri.009G144900, Potri.009G148700, Potri.009G149300, Potri.009G149400, Potri.009G153300, Potri.009G154600, Potri.009G155600, Potri.009G155900, Potri.009G156400, Potri.009G158800, Potri.009G159300, Potri.009G167500, Potri.009G167600, Potri.010G003900, Potri.010G005400, Potri.010G007300, Potri.010G011500, Potri.010G016600, Potri.010G019400, Potri.010G020100, Potri.010G026200, Potri.010G028300, Potri.010G033300,
Potri.010G038400, Potri.010G040100, Potri.010G041400, Potri.010G043900, Potri.010G045500, Potri.010G045800, Potri.010G048400, Potri.010G050900, Potri.010G053600, Potri.010G056900, Potri.010G057500, Potri.010G060400, Potri.010G063000, Potri.010G065800, Potri.010G066700, Potri.010G070700, Potri.010G073300, Potri.010G074100, Potri.010G076800, Potri.010G079600, Potri.010G080100, Potri.010G082500, Potri.010G082600, Potri.010G086200, Potri.010G086300,
Potri.010G089600, Potri.010G089700, Potri.010G096500, Potri.010G096900, Potri.010G098500, Potri.010G100800, Potri.010G112100, Potri.010G112700, Potri.010G115100, Potri.010G123200, Potri.010G123900, Potri.010G125400, Potri.010G126400, Potri.010G128100, Potri.010G130700, Potri.010G132400, Potri.010G139500, Potri.010G141300, Potri.010G142300, Potri.010G151000, Potri.010G153900, Potri.010G157300, Potri.010G162500, Potri.010G163300, Potri.010G165000,
Potri.010G167300, Potri.010G167700, Potri.010G168200, Potri.010G170500, Potri.010G171100, Potri.010G175500, Potri.010G178800, Potri.010G181600, Potri.010G184100, Potri.010G184700, Potri.010G186800, Potri.010G187400, Potri.010G188600, Potri.010G191100, Potri.010G192900, Potri.010G193000, Potri.010G194000, Potri.010G194200, Potri.010G195700, Potri.010G199500, Potri.010G202900, Potri.010G203900, Potri.010G205600, Potri.010G207100, Potri.010G207800,
Potri.010G208800, Potri.010G211200, Potri.010G211400, Potri.010G213300, Potri.010G213400, Potri.010G217900, Potri.010G218100, Potri.010G223000, Potri.010G223500, Potri.010G224200, Potri.010G225400, Potri.010G227000, Potri.010G227200, Potri.010G228800, Potri.010G229000, Potri.010G233900, Potri.010G239600, Potri.010G240900, Potri.010G241800, Potri.010G242000, Potri.010G251800, Potri.011G001100, Potri.011G003200, Potri.011G004900, Potri.011G005200,
Potri.011G007500, Potri.011G007700, Potri.011G010200, Potri.011G011800, Potri.011G017200, Potri.011G021000, Potri.011G021900, Potri.011G023400, Potri.011G024700, Potri.011G025500, Potri.011G027000, Potri.011G027200, Potri.011G032500, Potri.011G037500, Potri.011G041500, Potri.011G042500, Potri.011G048800, Potri.011G055400, Potri.011G057100, Potri.011G063600, Potri.011G063900, Potri.011G068000, Potri.011G069100, Potri.011G071400, Potri.011G072600,
Potri.011G072900, Potri.011G074100, Potri.011G076200, Potri.011G076500, Potri.011G083100, Potri.011G085200, Potri.011G087600, Potri.011G090800, Potri.011G093400, Potri.011G093600, Potri.011G096200, Potri.011G096400, Potri.011G102100, Potri.011G102200, Potri.011G103000, Potri.011G103100, Potri.011G105300, Potri.011G108600, Potri.011G108700, Potri.011G116000, Potri.011G118800, Potri.011G120000, Potri.011G124600, Potri.011G128300, Potri.011G129300,
Potri.011G130100, Potri.011G130400, Potri.011G131000, Potri.011G131200, Potri.011G132100, Potri.011G132300, Potri.011G132400, Potri.011G135200, Potri.011G136700, Potri.011G141000, Potri.011G141200, Potri.011G144500, Potri.011G149400, Potri.011G151900, Potri.011G153900, Potri.011G162000, Potri.011G162800, Potri.011G165100, Potri.011G165700, Potri.011G166200, Potri.012G001500, Potri.012G005000, Potri.012G006100, Potri.012G008700, Potri.012G010400,
Potri.012G011500, Potri.012G011700, Potri.012G016700, Potri.012G021300, Potri.012G022400, Potri.012G026000, Potri.012G026300, Potri.012G028100, Potri.012G029000, Potri.012G029100, Potri.012G029700, Potri.012G030000, Potri.012G030100, Potri.012G030500, Potri.012G033100, Potri.012G036300, Potri.012G036700, Potri.012G038800, Potri.012G042500, Potri.012G044100, Potri.012G044600, Potri.012G047600, Potri.012G048500, Potri.012G048800, Potri.012G050100,
Potri.012G050200, Potri.012G052200, Potri.012G055500, Potri.012G060600, Potri.012G061500, Potri.012G062900, Potri.012G064400, Potri.012G064600, Potri.012G064700, Potri.012G065000, Potri.012G065500, Potri.012G067000, Potri.012G068300, Potri.012G070100, Potri.012G078200, Potri.012G079200, Potri.012G079600, Potri.012G082300, Potri.012G084200, Potri.012G084300, Potri.012G088000, Potri.012G092700, Potri.012G094800, Potri.012G095700, Potri.012G103100,
Potri.012G105900, Potri.012G106200, Potri.012G108600, Potri.012G108900, Potri.012G116400, Potri.012G116500, Potri.012G117400, Potri.012G122200, Potri.012G122600, Potri.012G122900, Potri.012G123200, Potri.012G124200, Potri.012G127000, Potri.012G127100, Potri.012G132900, Potri.012G135200, Potri.012G137000, Potri.012G138000, Potri.012G141800, Potri.012G142400, Potri.012G143700, Potri.012G144200, Potri.012G145100, Potri.013G004900, Potri.013G008900,
Potri.013G010000, Potri.013G018500, Potri.013G023300, Potri.013G025800, Potri.013G028900, Potri.013G030600, Potri.013G032800, Potri.013G037600, Potri.013G042200, Potri.013G042700, Potri.013G044400, Potri.013G044500, Potri.013G045800, Potri.013G049400, Potri.013G059300, Potri.013G062500, Potri.013G069700, Potri.013G073000, Potri.013G075900, Potri.013G081100, Potri.013G081400, Potri.013G085700, Potri.013G092000, Potri.013G093800, Potri.013G094300,
Potri.013G097700, Potri.013G099100, Potri.013G099500, Potri.013G115900, Potri.013G122100, Potri.013G122800, Potri.013G123200, Potri.013G124700, Potri.013G133000, Potri.013G139300, Potri.013G139400, Potri.013G151700, Potri.013G157300, Potri.013G159200, Potri.013G161300, Potri.014G005000, Potri.014G009900, Potri.014G012100, Potri.014G013900, Potri.014G015100, Potri.014G019300, Potri.014G028700, Potri.014G030000, Potri.014G031500, Potri.014G032000,
Potri.014G032400, Potri.014G032500, Potri.014G036900, Potri.014G043800, Potri.014G045000, Potri.014G046300, Potri.014G047700, Potri.014G049200, Potri.014G051200, Potri.014G053600, Potri.014G054300, Potri.014G055100, Potri.014G056600, Potri.014G057000, Potri.014G062700, Potri.014G063000, Potri.014G063100, Potri.014G065400, Potri.014G067300, Potri.014G070100, Potri.014G071100, Potri.014G072700, Potri.014G076400, Potri.014G078700, Potri.014G080400,
Potri.014G083600, Potri.014G088600, Potri.014G090400, Potri.014G099900, Potri.014G100800, Potri.014G109200, Potri.014G110300, Potri.014G111000, Potri.014G114700, Potri.014G114800, Potri.014G114900, Potri.014G115400, Potri.014G116800, Potri.014G117300, Potri.014G117600, Potri.014G119000, Potri.014G121100, Potri.014G121200, Potri.014G121400, Potri.014G122100, Potri.014G124400, Potri.014G126200, Potri.014G128300, Potri.014G130000, Potri.014G132100,
Potri.014G132400, Potri.014G135300, Potri.014G137900, Potri.014G140700, Potri.014G145700, Potri.014G146700, Potri.014G147800, Potri.014G149800, Potri.014G157800, Potri.014G160700, Potri.014G163600, Potri.014G164800, Potri.014G165300, Potri.014G168100, Potri.014G168600, Potri.014G169400, Potri.014G170800, Potri.014G171200, Potri.014G171300, Potri.014G171900, Potri.014G172000, Potri.014G172300, Potri.014G175100, Potri.014G177000, Potri.014G182900,
Potri.014G183600, Potri.014G183700, Potri.014G184700, Potri.014G186400, Potri.014G189200, Potri.014G191800, Potri.014G194500, Potri.015G000600, Potri.015G001700, Potri.015G007700, Potri.015G011200, Potri.015G011700, Potri.015G012400, Potri.015G014300, Potri.015G014900, Potri.015G015100, Potri.015G017100, Potri.015G020900, Potri.015G021000, Potri.015G021200, Potri.015G027000, Potri.015G028400, Potri.015G029100, Potri.015G029700, Potri.015G034100,
Potri.015G037200, Potri.015G037500, Potri.015G038800, Potri.015G042100, Potri.015G045500, Potri.015G046600, Potri.015G047600, Potri.015G050400, Potri.015G052300, Potri.015G054200, Potri.015G057100, Potri.015G061700, Potri.015G066700, Potri.015G069800, Potri.015G070800, Potri.015G074800, Potri.015G075700, Potri.015G076500, Potri.015G078000, Potri.015G080800, Potri.015G087900, Potri.015G090100, Potri.015G095100, Potri.015G102200, Potri.015G104600,
Potri.015G105600, Potri.015G109200, Potri.015G112300, Potri.015G112400, Potri.015G119300, Potri.015G119500, Potri.015G121100, Potri.015G128000, Potri.015G128900, Potri.015G130500, Potri.015G131100, Potri.015G136300, Potri.015G141900, Potri.015G142900, Potri.015G143900, Potri.016G001600, Potri.016G009400, Potri.016G010700, Potri.016G011900, Potri.016G012000, Potri.016G014800, Potri.016G015600, Potri.016G015700, Potri.016G018500, Potri.016G018700,
Potri.016G019300, Potri.016G019800, Potri.016G022700, Potri.016G023100, Potri.016G024500, Potri.016G032600, Potri.016G039400, Potri.016G042400, Potri.016G046500, Potri.016G050100, Potri.016G054700, Potri.016G055100, Potri.016G059400, Potri.016G064300, Potri.016G065100, Potri.016G065400, Potri.016G065800, Potri.016G065900, Potri.016G066900, Potri.016G069800, Potri.016G070800, Potri.016G071900, Potri.016G075000, Potri.016G076100, Potri.016G081000,
Potri.016G088000, Potri.016G089800, Potri.016G092500, Potri.016G096400, Potri.016G100000, Potri.016G106200, Potri.016G106700, Potri.016G107600, Potri.016G107800, Potri.016G110400, Potri.016G118500, Potri.016G123700, Potri.016G127400, Potri.016G129500, Potri.016G132300, Potri.016G132900, Potri.016G135900, Potri.016G138000, Potri.016G143500, Potri.016G143600, Potri.016G143700, Potri.017G000800, Potri.017G000900, Potri.017G001000, Potri.017G006800,
Potri.017G006900, Potri.017G010400, Potri.017G011300, Potri.017G018200, Potri.017G024700, Potri.017G026600, Potri.017G028000, Potri.017G028600, Potri.017G030900, Potri.017G036600, Potri.017G038700, Potri.017G039500, Potri.017G041000, Potri.017G041500, Potri.017G042700, Potri.017G043100, Potri.017G044200, Potri.017G044500, Potri.017G045300, Potri.017G045600, Potri.017G045800, Potri.017G048400, Potri.017G051800, Potri.017G056400, Potri.017G056600,
Potri.017G056700, Potri.017G057800, Potri.017G058100, Potri.017G058300, Potri.017G058400, Potri.017G060700, Potri.017G063200, Potri.017G064800, Potri.017G065300, Potri.017G066300, Potri.017G069000, Potri.017G072400, Potri.017G077200, Potri.017G078100, Potri.017G081400, Potri.017G081500, Potri.017G083300, Potri.017G089400, Potri.017G096900, Potri.017G097800, Potri.017G098000, Potri.017G103200, Potri.017G103400, Potri.017G103600, Potri.017G106500,
Potri.017G113400, Potri.017G113900, Potri.017G116400, Potri.017G117900, Potri.017G119100, Potri.017G119600, Potri.017G119800, Potri.017G120700, Potri.017G120800, Potri.017G121500, Potri.017G121900, Potri.017G122700, Potri.017G126800, Potri.017G129100, Potri.017G134700, Potri.017G135200, Potri.017G140100, Potri.017G142200, Potri.017G142500, Potri.017G144000, Potri.017G147000, Potri.017G150900, Potri.017G154900, Potri.018G000500, Potri.018G000700,
Potri.018G002000, Potri.018G005400, Potri.018G005900, Potri.018G006300, Potri.018G007100, Potri.018G009200, Potri.018G010200, Potri.018G010300, Potri.018G010900, Potri.018G011500, Potri.018G011900, Potri.018G019600, Potri.018G021700, Potri.018G023200, Potri.018G029600, Potri.018G035500, Potri.018G036900, Potri.018G038600, Potri.018G039200, Potri.018G044200, Potri.018G047000, Potri.018G047800, Potri.018G059400, Potri.018G062500, Potri.018G062900,
Potri.018G066200, Potri.018G066400, Potri.018G066600, Potri.018G067200, Potri.018G070600, Potri.018G071100, Potri.018G074200, Potri.018G075800, Potri.018G079100, Potri.018G081000, Potri.018G082100, Potri.018G082600, Potri.018G087300, Potri.018G087800, Potri.018G093000, Potri.018G095600, Potri.018G098000, Potri.018G098300, Potri.018G101200, Potri.018G105900, Potri.018G113200, Potri.018G114200, Potri.018G116500, Potri.018G118800, Potri.018G119100,
Potri.018G119200, Potri.018G120500, Potri.018G121900, Potri.018G122200, Potri.018G122300, Potri.018G125200, Potri.018G125800, Potri.018G144900, Potri.018G148900, Potri.018G151000, Potri.018G151300, Potri.018G151500, Potri.018G152300, Potri.019G000100, Potri.019G001400, Potri.019G003200, Potri.019G003400, Potri.019G004000, Potri.019G007400, Potri.019G010400, Potri.019G012400, Potri.019G012600, Potri.019G012700, Potri.019G012900, Potri.019G014400,
Potri.019G014700, Potri.019G017900, Potri.019G019200, Potri.019G020300, Potri.019G023000, Potri.019G023800, Potri.019G028800, Potri.019G028900, Potri.019G031400, Potri.019G032100, Potri.019G036400, Potri.019G037000, Potri.019G044700, Potri.019G044800, Potri.019G049900, Potri.019G051300, Potri.019G056300, Potri.019G059300, Potri.019G062300, Potri.019G066700, Potri.019G066800, Potri.019G066900, Potri.019G067000, Potri.019G069900, Potri.019G076200,
Potri.019G081200, Potri.019G081700, Potri.019G082700, Potri.019G084100, Potri.019G086100, Potri.019G087800, Potri.019G089300, Potri.019G094200, Potri.019G094400, Potri.019G097700, Potri.019G100600, Potri.019G102200, Potri.019G105200, Potri.019G107100, Potri.019G108300, Potri.019G108600, Potri.019G114200, Potri.019G115400, Potri.019G124000, Potri.019G127700, Potri.019G127800, Potri.019G129000, Potri.019G132200, Potri.019G132400, Potri.T002800,
Potri.T003200, Potri.T004400, Potri.T007900, Potri.T009300, Potri.T011700, Potri.T012700, Potri.T016600, Potri.T024600, Potri.T024800, Potri.T029200, Potri.T030100, Potri.T031300, Potri.T032400, Potri.T036000, Potri.T036100, Potri.T037000, Potri.T038200, Potri.T039700, Potri.T039900, Potri.T042600, Potri.T044000, Potri.T047400, Potri.T048600, Potri.T049900, Potri.T051700,
Potri.T052300, Potri.T054900, Potri.T056600, Potri.T057300, Potri.T061500, Potri.T061700, Potri.T068300, Potri.T068400, Potri.T069600, Potri.T074300, Potri.T077400, Potri.T082600, Potri.T091200, Potri.T091500, Potri.T102300, Potri.T104700, Potri.T106100, Potri.T111200, Potri.T113400, Potri.T115500, Potri.T115700, Potri.T116900, Potri.T117000, Potri.T118000, Potri.T118500,
Potri.T124000, Potri.T128500, Potri.T129900, Potri.T132400, Potri.T144400, Potri.T147800, Potri.T148000, Potri.T151200, Potri.T153400, Potri.T157700, Potri.T158400, Potri.T160800, Potri.T164800, Potri.T164900, Potri.T166500, Potri.T170400, Potri.T172200, Potri.T174700, Potri.T175600, Potri.T176200, Potri.T180400, Potri.T181200, Potri.T182100

Regulon: Potri.004G051800 targets
